Organism: Quercus lobata
Source: MapMan bin assignment (PLAZA 5.0)

Homogentisate solanesyltransferase (1):
- LOC115953720 (homogentisate prenyltransferase)

MSBQ-methyltransferase (2):
- APG1 (S-adenosyl-L-methionine-dependent methyltransferases superfamily protein)
- QL06p000563

MapMan bin: Coenzyme metabolism > prenylquinone biosynthesis > plastoquinone biosynthesis
Identifier: 7.8.4
Parent bin: Coenzyme metabolism > prenylquinone biosynthesis
Child terms with annotated genes: Coenzyme metabolism > prenylquinone biosynthesis > plastoquinone biosynthesis > homogentisate solanesyltransferase (HST) (1); Coenzyme metabolism > prenylquinone biosynthesis > plastoquinone biosynthesis > MSBQ-methyltransferase (APG1) (2)
